Staphylococcus aureus USA300-SUR14

Carbohydrate-active enzymes of this genome, by CAZy family (locus or protein name [GenBank protein]).
Taxonomy ID: 1280
Lineage: cellular organisms; Bacteria; Bacillati; Bacillota; Bacilli; Caryophanales; Staphylococcaceae; Staphylococcus
Glycoside Hydrolases (GH) in 16 proteins; GlycosylTransferases (GT) in 22 proteins; Polysaccharide Lyases (PL) in 1 proteins; Carbohydrate Esterases (CE) in 2 proteins; Carbohydrate-Binding Modules (CBM) in 6 proteins

GH1 (2): AYM27_12230 [AQR23069.1]; AYM27_01380 [AQR21027.1]
GH13 (2): AYM27_08420 [AQR22378.1]; AYM27_02395 [AQR21222.1]
GH32 (1): AYM27_11345 [AQR22911.1]
GH73 (6): AYM27_04855 [AQR21684.1]; AYM27_09795 [AQR22646.1]; AYM27_03310 [AQR21383.1]; AYM27_14730 [AQR23553.1]; AYM27_12850 [AQR23190.1]; AYM27_05585 [AQR21826.1]
GH170 (1): AYM27_01005 [AQR20955.1]
GHnc (4): AYM27_14300 [AQR23470.1]; AYM27_10975 [AQR22838.1]; AYM27_08070 [AQR22312.1]; AYM27_11680 [AQR22970.1]
GT2 (5): AYM27_03470 [AQR21415.1]; AYM27_14270 [AQR23464.1]; AYM27_01340 [AQR21019.1]; AYM27_14840 [AQR23575.1]; AYM27_03810 [AQR21482.1]
GT4 (8): AYM27_02965 [AQR21316.1]; AYM27_00855 [AQR20926.1]; AYM27_00840 [AQR20923.1]; AYM27_05495 [AQR21808.1]; AYM27_02970 [AQR21317.1]; AYM27_14750 [AQR23557.1]; AYM27_07810 [AQR22261.1]; AYM27_00685 [AQR20895.1]
GT8 (1): AYM27_14745 [AQR23556.1]
GT26 (1): AYM27_03450 [AQR21411.1]
GT28 (2): AYM27_05385 [AQR21789.1]; AYM27_07590 [AQR22219.1]
GT51 (3): AYM27_07770 [AQR22253.1]; AYM27_10535 [AQR22751.1]; AYM27_09550 [AQR22598.1]
GT119 (2): AYM27_05900 [AQR21889.1]; AYM27_11615 [AQR22957.1]
PL8 (1): AYM27_12305 [AQR23082.1]
CE4 (1): AYM27_14850 [AQR23577.1]
CE9 (1): AYM27_03795 [AQR21479.1]
CBM50 (4): AYM27_06620 [AQR22030.1]; AYM27_07940 [AQR22286.1]; AYM27_00580 [AQR20874.1]; AYM27_04095 [AQR21536.1]
CBM50+CBM50 (1): AYM27_03600 [AQR21441.1]
CBM50+CBM50+CBM50 (1): AYM27_02340 [AQR21212.1]